UDP-alpha-D-glucuronate biosynthesis in Microbacterium laevaniformans

Class: Nucleotide-sugar biosynthesis. Proteins placed by automatic annotation (unreviewed entries).

Sub-pathway: UDP-alpha-D-glucuronate from UDP-alpha-D-glucose
Step 1 of 1: UDP-glucose 6-dehydrogenase (EC 1.1.1.22). Genes: tuaD (Mlaev_01383, A0A150HEP6)
  UDP-alpha-D-glucose + 2 NAD(+) + H2O = UDP-alpha-D-glucuronate + 2 NADH + 3 H(+) [RHEA:23596]
